L-lysine degradation via saccharopine pathway in Aspergillus wentii DTO 134E9

Class: Amino-acid degradation. Proteins placed by automatic annotation (unreviewed entries).

Other members. Genes: ASPWEDRAFT_52558 (A0A1L9RH89), ASPWEDRAFT_136656 (A0A1L9RHV9)
